Organism: Lachancea nothofagi CBS 11611. Proteins placed by automatic annotation (unreviewed entries).

Other members. Genes: LANO_0E07338G (A0A1G4JUH8)

Pathway: S-adenosylmethioninamine biosynthesis (amine and polyamine biosynthesis) in Lachancea nothofagi CBS 11611.
